Pathway: Sulfur metabolism - Kwoniella dejecticola
KEGG pathway kdj00920
Organism: Kwoniella dejecticola (Eukaryotes > Fungi > Basidiomycetes > Tremellomycetes)
Projected from a reference pathway through KEGG orthologs, so not all of it need apply to this organism.
Class: Metabolism > Energy metabolism

## Assimilatory sulfate reduction, sulfate => H2S (module M00176, complete in this genome)
1) Sulfate <=> Adenylyl sulfate. ATP + Sulfate <=> Diphosphate + Adenylyl sulfate (R00529, EC 2.7.7.4). Catalysed by sulfate adenylyltransferase: I303_107212 (28970312).
2) Adenylyl sulfate => 3'-Phosphoadenylyl sulfate. ATP + Adenylyl sulfate <=> ADP + 3'-Phosphoadenylyl sulfate (R00509, EC 2.7.1.25). Catalysed by adenylylsulfate kinase: I303_105908 (28969629).
3) 3'-Phosphoadenylyl sulfate => Sulfite. Thioredoxin + 3'-Phosphoadenylyl sulfate <=> Thioredoxin disulfide + Sulfite + Adenosine 3',5'-bisphosphate (R02021, EC 1.8.4.8). Catalysed by phosphoadenosine phosphosulfate reductase: I303_103623 (28967344).
4) Sulfite <=> Hydrogen sulfide. Hydrogen sulfide + 3 NADP+ + 3 H2O <=> Sulfite + 3 NADPH + 3 H+ (R00858, EC 1.8.1.2). Catalysed by sulfite reductase (NADPH) flavoprotein alpha-component: I303_108511 (28970864); sulfite reductase (NADPH) hemoprotein beta-component: I303_107324 (28970427).

## Further reactions
O-Acetyl-L-serine + Hydrogen sulfide => L-Cysteine. O-Acetyl-L-serine + Hydrogen sulfide <=> L-Cysteine + Acetate (R00897, EC 2.5.1.47). Catalysed by cysteine synthase: I303_102744 (28966458), I303_108637 (28970737).
Sulfate <=> Adenylyl sulfate. ADP + Sulfate <=> Orthophosphate + Adenylyl sulfate (R00530, EC 2.7.7.5). Catalysed by sulfate adenylyltransferase (ADP) / ATP adenylyltransferase: I303_100496 (28964195).
3'-Phosphoadenylyl sulfate => Adenylyl sulfate. 3'-Phosphoadenylyl sulfate + H2O <=> Adenylyl sulfate + Orthophosphate (R00508, EC 3.1.3.7). Catalysed by 3'(2'), 5'-bisphosphate nucleotidase: I303_104661 (28968058).
O-Succinyl-L-homoserine + Hydrogen sulfide => Succinate + L-Homocysteine. O-Succinyl-L-homoserine + Hydrogen sulfide <=> L-Homocysteine + Succinate (R01288, EC 2.5.1.48). Catalysed by cystathionine gamma-synthase: I303_102771 (28966484).
Hydrogen sulfide => S-Sulfanylglutathione. Hydrogen sulfide + Glutathione + Quinone <=> S-Sulfanylglutathione + Hydroquinone (R11929, EC 1.8.5.8). Catalysed by eukaryotic sulfide quinone oxidoreductase: I303_100484 (28964183).
Thiosulfate => Sulfite. Thiosulfate + Cyanide ion <=> Sulfite + Thiocyanate (R01931, EC 2.8.1.1). Catalysed by thiosulfate/3-mercaptopyruvate sulfurtransferase: I303_105271 (28968980), I303_106915 (28972145).
L-Homoserine => O-Succinyl-L-homoserine. Succinyl-CoA + L-Homoserine <=> CoA + O-Succinyl-L-homoserine (R01777, EC 2.3.1.46). Catalysed by homoserine O-acetyltransferase/O-succinyltransferase: I303_104550 (28968172).

## Modules complete in this genome
Assimilatory sulfate reduction, sulfate => H2S (M00176)
